Pathway: Ascorbate and aldarate metabolism - Xanthomonas citri subsp. citri 306
KEGG pathway xac00053
Organism: Xanthomonas citri subsp. citri 306 (Prokaryotes > Bacteria > other Gammaproteobacteria > Xanthomonas)
Genes are placed on KEGG's reference pathway by orthology. The organism may not use every step.
Class: Metabolism > Carbohydrate metabolism

[UDP-GlcA/GalA biosynthesis, UDP-Glc => UDP-GlcA => UDP-GalA (module M00999, complete in this genome)]
1) UDP-glucose => UDP-glucuronate. UDP-glucose + H2O + 2 NAD+ <=> UDP-glucuronate + 2 NADH + 2 H+ (R00286, EC 1.1.1.22). Catalysed by UDPglucose 6-dehydrogenase: ugd (XAC1551), ugd (XAC3581).
2) UDP-glucuronate <=> UDP-D-galacturonate (R01385, EC 5.1.3.6). Catalysed by UDP-glucuronate 4-epimerase: wbnF (XAC3908).

[Further reactions]
  L-Gulonate <=> L-Gulono-1,4-lactone. L-Gulono-1,4-lactone + H2O <=> L-Gulonate (R02933, EC 3.1.1.17). Catalysed by gluconolactonase: GNL (XAC0548), gnl (XAC4248).
  L-Galactose => L-Galactono-1,4-lactone. L-Galactose + NAD+ <=> L-Galactono-1,4-lactone + NADH + H+ (R07675, EC 1.1.1.122). Catalysed by D-threo-aldose 1-dehydrogenase: XAC0158, XAC4184.
  D-Glucuronolactone <=> D-Glucarate. D-Glucuronolactone + NAD+ + 2 H2O <=> D-Glucarate + NADH + H+ (R02957, EC 1.2.1.3). Catalysed by aldehyde dehydrogenase (NAD+): alkH (XAC4238), badH (XAC0882).
  2,5-Dioxopentanoate <=> 2-Oxoglutarate. 2,5-Dioxopentanoate + NADP+ + H2O <=> 2-Oxoglutarate + NADPH + H+ (R00264, EC 1.2.1.26, 1.2.1.3). Catalysed by aldehyde dehydrogenase (NAD+): alkH, badH; 2,5-dioxopentanoate dehydrogenase: XAC2546.
  L-Arabinono-1,4-lactone <=> L-Arabinonate. L-Arabinono-1,4-lactone + H2O <=> L-Arabinonate (R02526, EC 3.1.1.15). Catalysed by L-arabinonolactonase: XAC1764.

[Compounds on the reference map, across all species]
Pyruvate; 2-Oxoglutarate; UDP-glucose; Ascorbate; GDP-mannose; myo-Inositol; UDP-glucuronate; D-Glucuronate; D-Arabinose; D-Xylulose 5-phosphate; L-Arabinose; D-Galacturonate; 2,5-Dioxopentanoate; L-Arabinonate; D-Tagaturonate; UDP-D-galacturonate; 3-Dehydro-L-gulonate; D-Arabinono-1,4-lactone; 5-Dehydro-4-deoxy-D-glucarate; 2-Dehydro-3-deoxy-L-arabinonate; L-Gulonate; D-Glucarate; D-Arabinonate; D-Galactarate; L-Gulono-1,4-lactone; Monodehydroascorbate; L-Ribulose 5-phosphate; L-Arabinono-1,4-lactone; L-Galactono-1,4-lactone; 2-Hydroxy-3-oxopropanoate; Threonate; L-Galactose; GDP-L-galactose; D-Glucuronolactone; beta-D-Glucuronoside; 3-Dehydro-L-threonate; L-xylo-Hexulonolactone; L-Xylulose 5-phosphate; 2-Dehydro-3-deoxy-D-xylonate; 2-Dehydro-3-deoxy-D-glucarate; 1-Phospho-alpha-D-galacturonate; (4R,5S)-4,5,6-Trihydroxy-2,3-dioxohexanoate; D-Glucuronate 1-phosphate; L-Xylonate; L-Lyxonate; Dehydroascorbate; Dehydro-D-arabinono-1,4-lactone; 3-Dehydro-L-gulonate 6-phosphate; L-Gulose; L-Gulose 1-phosphate; GDP-L-gulose; beta-L-Galactose 1-phosphate; L-Galactonate; L-Ascorbate 6-phosphate; D-Galactaro-1,5-lactone; D-Galactaro-1,4-lactone; L-Galactono-1,5-lactone

[Modules complete in this genome]
  UDP-GlcA/GalA biosynthesis, UDP-Glc => UDP-GlcA => UDP-GalA (M00999)

[Related pathways]
  Citrate cycle (TCA cycle); Pentose and glucuronate interconversions; Fructose and mannose metabolism; Amino sugar and nucleotide sugar metabolism; Glyoxylate and dicarboxylate metabolism
